Cysteine biosynthesis in Marichromatium purpuratum 984

Genome GCF_000224005.2 (Gammaproteobacteria); 5 of 8 orthologous groups present.

- CysN, Sulfate adenylyltransferase large subunit (COG2895; EC 2.7.7.4): MARPU_RS09085 (WP_005224828.1, 635 aa)
  sulfate + ATP + H(+) = adenosine 5'-phosphosulfate + diphosphate
- CysC, Adenylylsulfate kinase (COG0529; EC 2.7.1.25): MARPU_RS09085 (WP_005224828.1, 635 aa)
  adenosine 5'-phosphosulfate + ATP = 3'-phosphoadenylyl sulfate + ADP + H(+)
- CysH, Phosphoadenylyl sulfate (PAPS) reductase (COG0175; EC 1.8.4.8): MARPU_RS09090 (WP_005224827.1, 300 aa)
  [thioredoxin]-disulfide + sulfite + adenosine 3',5'-bisphosphate + 2 H(+) = [thioredoxin]-dithiol + 3'-phosphoadenylyl sulfate
- CysE, Serine acetyltransferase (COG1045; EC 2.3.1.30): MARPU_RS13435 (WP_005221324.1, 269 aa)
  L-serine + acetyl-CoA = O-acetyl-L-serine + CoA
- CysK, Cysteine synthase (COG0031; EC 2.5.1.47): MARPU_RS11495 (WP_005223601.1, 296 aa), MARPU_RS12725 (WP_005221598.1, 343 aa)
  O-acetyl-L-serine + hydrogen sulfide = L-cysteine + acetate
Not found in this genome: MET3 (COG2046), CysJ (COG0369), CysI (COG0155)
